GDP-L-fucose biosynthesis via de novo pathway in Frigoriglobus tundricola

Class: Nucleotide-sugar biosynthesis. Proteins placed by automatic annotation (unreviewed entries).

Sub-pathway: GDP-L-fucose from GDP-alpha-D-mannose
Step 2 of 2: GDP-L-fucose synthase (EC 1.1.1.271). Genes: fcl (FTUN_2615, A0A6M5YLX1), fcl (FTUN_5818, A0A6M5YXM0), fcl (FTUN_8105, A0A6M5Z421)
  GDP-beta-L-fucose + NADP(+) = GDP-4-dehydro-alpha-D-rhamnose + NADPH + H(+) [RHEA:18885]
